One subsystem of EMBL GEMs Oceanibacterium hippocampi CECT 7691, a genome-scale metabolic model of Oceanibacterium hippocampi CECT 7691: 30 reactions and 30 genes.
The model file names no subsystems; reactions are grouped by the subsystem or pathway that their identifiers have in BiGG, VMH, KEGG or MetaCyc, so a group may be only a fragment of its pathway.

reaction | equation | compartment | EC | gene rule | PMID
Arsenate reductase | Arsenate + 2 Reduced glutathione → Arsenite + Oxidized glutathione + H2O | cytosol | 1.20.4.1 | WP_085882061.1 | -
Calcium / sodium antiporter (1:1) | Calcium [cytosol] + Sodium [periplasm] ⇌ Sodium [cytosol] + Calcium [periplasm] | several | - | WP_085885493.1 | -
Chloride transport out via proton antiport (2:1) (periplasm) | H+ [cytosol] + 2 Chloride [periplasm] → 2 Chloride [cytosol] + H+ [periplasm] | several | - | WP_085883509.1 | -
Cobalt (Co+2) transport out via proton antiport (periplasm) | Co2+ [cytosol] + H+ [periplasm] → H+ [cytosol] + Co2+ [periplasm] | several | - | WP_085883346.1 or WP_085883553.1 | -
Cuprous Oxidase (Cu+1) | 4 Cu+ + 4 H+ + O2 → 4 Cu2+ + 2 H2O | periplasm | 1.16.3 | WP_085884143.1 or WP_085884146.1 | -
Copper (Cu+2) ABC transporter (periplasm) | ATP [cytosol] + Cu2+ [cytosol] + H2O [cytosol] → ADP [cytosol] + H+ [cytosol] + Phosphate [cytosol] + Cu2+ [periplasm] | several | 3.6.3.4 | WP_085884478.1 | -
Enterochelin transport (secretion periplasm) | Enterochelin [periplasm] + H+ [periplasm] → H+ [cytosol] + Enterochelin [extracellular space] | several | - | WP_085882218.1 or WP_085885681.1 | -
Magnesium (Mg+2) ABC transporter (ubtake, periplasm) | ATP [cytosol] + H2O [cytosol] + Magnesium [periplasm] → ADP [cytosol] + H+ [cytosol] + Magnesium [cytosol] + Phosphate [cytosol] | several | 3.6.3.2 | WP_085882931.1 or WP_085884977.1 | -
Manganese (Mn+2) transport out via proton antiport (periplasm) | Mn2+ [cytosol] + H+ [periplasm] → H+ [cytosol] + Mn2+ [periplasm] | several | - | WP_085883346.1 or WP_085883553.1 | -
Molybdate transport via ABC system (periplasm) | ATP [cytosol] + H2O [cytosol] + Molybdate [periplasm] → ADP [cytosol] + H+ [cytosol] + Molybdate [cytosol] + Phosphate [cytosol] | several | 3.6.3.29 | WP_085883372.1 and WP_085883373.1 and WP_085885050.1 | -
Sodium transport out via proton antiport (cytoplasm to periplasm) | Sodium [cytosol] + H+ [periplasm] → H+ [cytosol] + Sodium [periplasm] | several | - | WP_085882422.1 or WP_085882483.1 | -
Ammonia reversible transport (periplasm) | Ammonium [periplasm] ⇌ Ammonium [cytosol] | several | - | none (spontaneous) | -
Nickle (Ni+2) transport out via proton antiport (periplasm) | Nickel [cytosol] + H+ [periplasm] → H+ [cytosol] + Nickel [periplasm] | several | - | WP_085883346.1 or WP_085883553.1 | -
O2 transport via diffusion (periplasm) | O2 [periplasm] ⇌ O2 [cytosol] | several | - | none (spontaneous) | -
Salmochelin S4 Fe III transport via ABC system periplasm | ATP [cytosol] + H2O [cytosol] + Salmochelin-S4-Fe-III [periplasm] → ADP [cytosol] + H+ [cytosol] + Phosphate [cytosol] + Salmochelin-S4-Fe-III [cytosol] | several | - | - | -
Salmochelin S4 Fe III reduction Fe III unloading | Reduced FMN + 2 Salmochelin-S4-Fe-III → 2 Fe2+ + FMN + 2 H+ + 2 Salmochelin-S4 | cytosol | - | - | -
Iron (Fe+2) transport out via proton antiport (periplasm) | Fe2+ [cytosol] + H+ [periplasm] → H+ [cytosol] + Fe2+ [periplasm] | several | - | WP_085883553.1 | -
Iron (II) transport via ABC system (periplasm) | ATP [cytosol] + H2O [cytosol] + Fe2+ [periplasm] → ADP [cytosol] + Fe2+ [cytosol] + H+ [cytosol] + Phosphate [cytosol] | several | - | WP_085881578.1 or WP_085882204.1 | -
Ferroxidase | 4 Fe2+ + 4 H+ + O2 → 4 Fe3+ + 2 H2O | periplasm | 1.16.3.1 | WP_085884143.1 or WP_085884146.1 | -
Iron (III) transport via ABC system (periplasm to cytoplasm) | ATP [cytosol] + H2O [cytosol] + Fe3+ [periplasm] → ADP [cytosol] + Fe3+ [cytosol] + H+ [cytosol] + Phosphate [cytosol] | several | 3.6.3.30 | WP_085881478.1 and WP_085885668.1 and WP_085885724.1 | -
Salmochelin S4 transport secretion periplasm | H+ [periplasm] + Salmochelin-S4 [periplasm] → H+ [cytosol] + Salmochelin-S4 [extracellular space] | several | - | - | -
Sulfate transport in via proton symport (periplasm to cytoplasm) | H+ [periplasm] + Sulfate [periplasm] → H+ [cytosol] + Sulfate [cytosol] | several | - | WP_085882191.1 | -
Sulfate transport via ABC system (periplasm) | ATP [cytosol] + H2O [cytosol] + Sulfate [periplasm] → ADP [cytosol] + H+ [cytosol] + Phosphate [cytosol] + Sulfate [cytosol] | several | 3.6.3.25 | WP_085883372.1 and WP_085883373.1 and WP_085885050.1 | -
Thiosulfate transport via ABC system (periplasm) | ATP [cytosol] + H2O [cytosol] + Thiosulfate [periplasm] → ADP [cytosol] + H+ [cytosol] + Phosphate [cytosol] + Thiosulfate [cytosol] | several | 3.6.3.25 | - | -
Cadmium (Cd+2) transport out via proton antiport (periplasm) | Cadmium [cytosol] + H+ [periplasm] → H+ [cytosol] + Cadmium [periplasm] | several | - | WP_085883346.1 or WP_085883553.1 | -
Cadmium (+2) transport in via permease (no H+) | Cadmium [periplasm] → Cadmium [cytosol] | several | - | - | -
Potassium transport in via proton symport (periplasm) | H+ [periplasm] + Potassium [periplasm] → H+ [cytosol] + Potassium [cytosol] | several | - | WP_085883694.1 or (WP_085882071.1 and WP_085883694.1) | -
Potassium transport out via proton antiport (periplasm) | Potassium [cytosol] + H+ [periplasm] → H+ [cytosol] + Potassium [periplasm] | several | - | WP_085882226.1 or WP_085882422.1 or WP_085882614.1 | -
Zinc (Zn+2) transport out via proton antiport (periplasm) | Zinc [cytosol] + H+ [periplasm] → H+ [cytosol] + Zinc [periplasm] | several | - | WP_085883346.1 or WP_085883553.1 | -
Zinc (Zn+2) transport via ABC system (periplasm) | ATP [cytosol] + H2O [cytosol] + Zinc [periplasm] → ADP [cytosol] + H+ [cytosol] + Phosphate [cytosol] + Zinc [cytosol] | several | 3.6.3.5 | WP_085883947.1 and WP_085883948.1 and WP_085883949.1 | -

Genes: WP_085882061.1, WP_085885493.1, WP_085883346.1, WP_085883553.1, WP_085883509.1, WP_085884143.1, WP_085884146.1, WP_085884478.1, WP_085881578.1, WP_085882204.1, WP_085881478.1, WP_085885668.1, WP_085885724.1, WP_085882218.1, WP_085885681.1, WP_085883694.1, WP_085882071.1, WP_085882226.1, WP_085882422.1, WP_085882614.1, WP_085882931.1, WP_085884977.1, WP_085883372.1, WP_085883373.1, WP_085885050.1, WP_085882483.1, WP_085882191.1, WP_085883947.1, WP_085883948.1, WP_085883949.1

Subsystem: Inorganic Ion Transport and Metabolism